One subsystem of EMBL GEMs Pseudonocardia dioxanivorans CB1190, a genome-scale metabolic model of Pseudonocardia dioxanivorans CB1190: 5 reactions and 3 genes.
The model file names no subsystems; reactions are grouped by the subsystem or pathway that their identifiers have in BiGG, VMH, KEGG or MetaCyc, so a group may be only a fragment of its pathway.

- Reduced FMN + O2 + Taurine -> Aminoacetaldehyde + FMN + H+ + H2O + Sulfite in the cytosol. FMNH2 dependent monooxygenase, encoded by WP_013676585.1.
- 2 Reduced glutathione + Thiosulfate <-> Oxidized glutathione + Hydrogen sulfide + Sulfite in the cytosol. Thiosulfate Reductase (EC 2.8.1.3), no gene assigned.
- H2O + Bimane conjugated mycothiol (mtb) -> 1D-myo-inositol 2-deoxy-D-glucopyranoside + Acetyl-cystine-bimane in the cytosol. MSHAMID, encoded by WP_013673135.1.
- Acetyl-CoA + Cys-1D-myo-inositol 2-deoxy-D-glucopyranoside -> CoA + Mycothiol (reduced) in the cytosol. Mycothiol synthase, encoded by WP_013672669.1.
- 3 H2O + 3 NADP+ + Methanethiol <-> 4 H+ + Methanesulfonate + 3 NADPH in the cytosol. Metanesulfonate reductase  NADPH2 (EC 1.8.2.2), no gene assigned.

Genes: WP_013676585.1, WP_013673135.1, WP_013672669.1

Subsystem: Sulfur metabolism